UDP-alpha-D-glucuronate biosynthesis in Natrialba magadii ATCC 43099

Class: Nucleotide-sugar biosynthesis. Proteins placed by automatic annotation (unreviewed entries).

Sub-pathway: UDP-alpha-D-glucuronate from UDP-alpha-D-glucose
Step 1 of 1: UDP-glucose 6-dehydrogenase (EC 1.1.1.22). Genes: aglM (Nmag_0917, D3SQL3)
  UDP-alpha-D-glucose + 2 NAD(+) + H2O = UDP-alpha-D-glucuronate + 2 NADH + 3 H(+) [RHEA:23596]
